Base excision repair - Methanosarcina sp. WH1
KEGG pathway mef03410
Organism: Methanosarcina sp. WH1 (Prokaryotes > Archaea > Methanobacteriota > Methanosarcina)
Derived from the reference map by orthology, which does not show that the pathway is active here.
Class: Genetic Information Processing > Replication and repair

Genes:
  MSWH1_2362: 8-oxoguanine DNA glycosylase [K03660; EC 3.2.2.-, 4.2.99.18]
  MSWH1_0035: Endonuclease III [K10773; EC 3.2.2.-, 4.2.99.18]
  MSWH1_0373: Endonuclease III [K10773; EC 3.2.2.-, 4.2.99.18]
  MSWH1_3111: DNA polymerase sliding clamp protein PCNA [K04802]
  MSWH1_0386: Flap structure-specific endonuclease [K04799; EC 3.1.-.-]
  MSWH1_1448: ATP-dependent DNA ligase [K10747; EC 6.5.1.1, 6.5.1.6, 6.5.1.7]
  MSWH1_2343: Uracil-DNA glycosylase, family 4 [K21929; EC 3.2.2.27]
  MSWH1_1511: Exodeoxyribonuclease III [K01142; EC 3.1.11.2]
  MSWH1_0653: Endonuclease IV [K01151; EC 3.1.21.2]
  MSWH1_1450: Phosphoesterase [K07462; EC 3.1.-.-]
  MSWH1_1554: Single-stranded-DNA-specific exonuclease RecJ [K07462; EC 3.1.-.-]
  MSWH1_2584: Single-stranded-DNA-specific exonuclease RecJ [K07462; EC 3.1.-.-]
